Arginine and proline metabolism in Cupriavidus nantongensis
Subsystem of 1796606.3 (emmamglass/ProbioticsAndWomensHealth), a genome-scale metabolic model of Cupriavidus nantongensis. It holds 36 reactions and 57 genes.
The model file names no subsystems; reactions are grouped by the subsystem or pathway that their identifiers have in BiGG, VMH, KEGG or MetaCyc, so a group may be only a fragment of its pathway.
The model names genes by KEGG entries, such as cti:RALTA_B2079. These are probably homologs, not this organism's own genes.

1. 4-Guanidinobutanamide amidohydrolase (rxn38142_c), EC 3.5.1.4
   4-Guanidinobutanamide + H2O → 4-Guanidinobutanoate + NH3  (cytosol)
   Genes: cti:RALTA_B2079 or cti:RALTA_B1573 or sesp:BN6_35760 or vei:Veis_0353 or lagg:B0E33_10030

2. HPROa (rxn30397_c), EC 1.5.1.2
   trans-4-Hydroxy-L-proline + NAD ⇌ 3-Hydroxy-L-1-pyrroline-5-carboxylate + NADH + 2 H+  (cytosol)
   Genes: srw:TUE45_01401 or cti:RALTA_A2581

3. L-hydroxyproline dehydrogenase (NADP) (rxn30398_c), EC 1.5.1.2
   NADP + trans-4-Hydroxy-L-proline ⇌ NADPH + 2 H+ + 3-Hydroxy-L-1-pyrroline-5-carboxylate  (cytosol)
   Genes: srw:TUE45_01401 or cti:RALTA_A2581

4. Urea-1-carboxylate amidohydrolase (rxn00002_c), EC 3.5.1.54
   Allophanate + H2O + 3 H+ → 2 CO2 + 2 NH3  (cytosol)
   Genes: acb:A1S_1269 or rle:pRL100433 or ndp:E2C04_14660

5. N-Acetylputrescine:oxygen (rxn31997_c), EC 1.4.3.4
   N-Acetylputrescine + H2O + O2 → NH3 + H2O2 + N4-Acetylaminobutanal  (cytosol)
   Genes: pll:I858_001785

6. N4-Acetylaminobutanal:NAD+ oxidoreductase (rxn33696_c), EC 1.2.1.3
   N4-Acetylaminobutanal + H2O + NAD ⇌ 4-Acetamidobutanoate + NADH + 2 H+  (cytosol)
   Genes: bmec:WJ16_21300 or abf:AMK58_28055 or bxe:Bxe_A0172 or sld:T261_0279 or cti:RALTA_A1609 or cti:RALTA_A2801 or cti:RALTA_B1334 or cbw:RR42_s1907 or cti:RALTA_A0731

7. Creatinine iminohydrolase (rxn02090_c), EC 3.5.4.1, 3.5.4.21
   Creatinine + H2O + H+ ⇌ N-Methylhydantoin + NH3  (cytosol)
   Genes: cti:RALTA_B1430

8. N-Methylimidazolidine-2,4-dione amidohydrolase (ATP-hydrolysing) (rxn02281_c), EC 3.5.2.14
   2 H2O + ATP + N-Methylhydantoin → N-Carbamoylsarcosine + ADP + Phosphate + 2 H+  (cytosol)
   Genes: dai:Desaci_2910

9. rxn05124 (rxn05124_c), EC 1.4.3.-, 1.4.3.M3
   gamma-L-Glutamylputrescine + H2O + O2 → gamma-glutamyl-gamma-butyraldehyde + NH3 + H2O2  (cytosol)
   Genes: rbm:TEF_13760 or hbe:BEI_2585 or cti:RALTA_A1621 or bac:BamMC406_5161 or cox:E0W60_01390

10. ARGDC (rxn35371_c), EC 4.1.1.19
   L-Arginine + H+ ⇌ Agmatine + CO2  (cytosol)
   Genes: cti:RALTA_A2412

11. 2-N-acetyl-L-ornithine:2-oxoglutarate 5-aminotransferase (rxn30089_c), EC 2.6.1.11
   N-Acetylornithine + 2-Oxoglutarate ⇌ L-Glutamate + 2-Acetamido-5-oxopentanoate  (cytosol)
   Genes: cti:RALTA_A2499

12. Amino-Acid N-Acetyltransferase (rxn33610_c), EC 2.3.1.1
   Acetyl-CoA + L-Glutamate → N-Acetyl-L-glutamate + CoA + H+  (cytosol)
   Genes: cti:RALTA_A1888 or pos:DT070_16340 or cga:Celgi_2410 or cox:E0W60_25375 or cti:RALTA_A0209 or aex:Astex_3822 or reh:H16_A0269

13. ACETYLGLUTKIN-RXN (rxn30332_c), EC 2.7.2.8
   ATP + N-Acetyl-L-glutamate ⇌ ADP + n-acetylglutamyl-phosphate  (cytosol)
   Genes: cti:RALTA_A0151

14. N-Acetyl-G-Glutamyl-Phosphate Reductase, Irreversible, Mitochondrial (rxn30339_c), EC 1.2.1.38
   n-acetylglutamyl-phosphate + NADPH + H+ ⇌ 2-Acetamido-5-oxopentanoate + NADP + Phosphate  (cytosol)
   Genes: cti:RALTA_A0164 or cti:RALTA_B0426

15. 2-N-acetyl-L-ornithine:L-glutamate N-acetyltransferase (rxn38121_c), EC 2.3.1.35
   L-Glutamate + N-Acetylornithine ⇌ Ornithine + N-Acetyl-L-glutamate  (cytosol)
   Genes: cox:E0W60_25375

16. L-Ornithine Ammonia-Lyase (Cyclizing; L-Proline-Forming) (rxn00471_c), EC 4.3.1.12
   Ornithine → L-Proline + NH3  (cytosol)
   Genes: lib:E4T55_13080 or cti:RALTA_B1580 or cti:RALTA_A0646 or car:cauri_1343

17. 1-pyrroline-5-carboxylate reductase (rxn38909_c), EC 1.5.1.2
   L-Proline + NADP ⇌ 1-Pyrroline-5-carboxylate + NADPH + 2 H+  (cytosol)
   Genes: srw:TUE45_01401 or cti:RALTA_A2581

18. 1-pyrroline-5-carboxylate reductase (rxn38910_c), EC 1.5.1.2
   NAD + L-Proline ⇌ NADH + 2 H+ + 1-Pyrroline-5-carboxylate  (cytosol)
   Genes: srw:TUE45_01401 or cti:RALTA_A2581

19. L-proline:NAD+ 2-oxidoreductase (rxn00928_c), EC 1.5.1.1
   NAD + L-Proline ⇌ 1-Pyrroline-2-carboxylate + NADH + H+  (cytosol)
   Genes: cti:RALTA_A3129

20. L-proline:NADP+ 2-oxidoreductase (rxn00930_c), EC 1.5.1.1, 1.5.1.21
   NADP + L-Proline ⇌ NADPH + H+ + 1-Pyrroline-2-carboxylate  (cytosol)
   Genes: cti:RALTA_A3129

21. Carbamoyl-phosphate:L-ornithine carbamoyltransferase (rxn28051_c), EC 2.1.3.3
   Ornithine + Carbamoylphosphate → Citrulline + Phosphate + H+  (cytosol)
   Genes: rpj:N234_17470 or csci:HDCHBGLK_00892

22. N-acetyl-L-citrulline amidohydrolase (rxn28377_c), EC 3.5.1.16
   N-Acetyl-L-citrulline + H2O ⇌ Acetate + Citrulline  (cytosol)
   Genes: cti:RALTA_A1368

23. 2-N-acetyl-L-ornithine amidohydrolase (rxn30596_c), EC 3.5.1.14, 3.5.1.16
   H2O + N-Acetylornithine ⇌ Acetate + Ornithine  (cytosol)
   Genes: cti:RALTA_A1368

24. Ornithine Decarboxylase (rxn31977_c), EC 4.1.1.17
   Ornithine + H+ → CO2 + Putrescine  (cytosol)
   Genes: nsh:GXM_10276

25. L-Ornithine:2-oxo-acid aminotransferase (rxn33315_c), EC 2.6.1.13
   2-Oxoglutarate + Ornithine ⇌ L-Glutamate5-semialdehyde + L-Glutamate  (cytosol)
   Genes: gma:AciX8_1967

26. ATP-L-glutamate 5-phosphotransferase (rxn38123_c), EC 2.7.2.11
   ATP + L-Glutamate ⇌ L-Glutamyl 5-phosphate + ADP  (cytosol)
   Genes: reh:H16_A3249

27. Glutamate-5-Semialdehyde Dehydrogenase, Glyoxysome (rxn34567_c), EC 1.2.1.41
   NADPH + H+ + L-Glutamyl 5-phosphate → NADP + Phosphate + L-Glutamate5-semialdehyde  (cytosol)
   Genes: cti:RALTA_A2612

28. L-Glutamate 5-semialdehyde:NAD+ oxidoreductase (rxn33820_c), EC 1.2.1.88, 1.5.1.12
   H2O + NAD + L-Glutamate5-semialdehyde ⇌ NADH + L-Glutamate + 2 H+  (cytosol)
   Genes: cti:RALTA_A3086

29. L-erythro-4-Hydroxyglutamate:2-oxoglutarate aminotransferase (rxn32253_c), EC 2.6.1.1, 2.6.1.23
   (2S,4R)-2-amino-4-hydroxypentanedioate + 2-Oxoglutarate ⇌ (2R)-2-hydroxy-4-oxopentanedioate + L-Glutamate  (cytosol)
   Genes: dga:DEGR_18820

30. ARGINASE-RXN (rxn31988_c), EC 3.5.3.1
   H2O + L-Arginine ⇌ Ornithine + Urea  (cytosol)
   Genes: cox:E0W60_01735

31. D-Aspartate:2-oxoglutarate aminotransferase (rxn03426_c), EC 2.6.1.21
   4-Hydroxy-2-oxoglutarate + D-Aspartate ⇌ 4-Hydroxy-L-glutamate + Oxaloacetate  (cytosol)
   Genes: cti:RALTA_A2024

32. L-erythro-4-Hydroxyglutamate:NAD+ oxidoreductase (rxn03424_c), EC 1.5.1.12, 1.5.99.8
   NADH + 2 H+ + 4-Hydroxy-L-glutamate ⇌ L-4-Hydroxyglutamatesemialdehyde + H2O + NAD  (cytosol)
   Genes: cti:RALTA_A3086

33. Creatinine amidohydrolase (rxn01374_c), EC 3.5.2.10
   Creatinine + H2O ⇌ Creatine  (cytosol)
   Genes: cox:E0W60_06630

34. Spermidine Dehydrogenase (rxn34581_c), EC 1.5.3.14, 1.5.99.6
   H2O + O2 + Spermidine → 1,3-Propanediamine + H2O2 + 4-Aminobutanal  (cytosol)
   Genes: cti:RALTA_A1519

35. 4-Aminobutyraldehyde:NAD+ oxidoreductase (rxn33132_c), EC 1.2.1.3
   4-Aminobutanal + H2O + NADP ⇌ GABA + NADPH + 2 H+  (cytosol)
   Genes: bmec:WJ16_21300 or abf:AMK58_28055 or bxe:Bxe_A0172 or sld:T261_0279 or cti:RALTA_A1609 or cti:RALTA_A2801 or cti:RALTA_B1334 or cbw:RR42_s1907 or cti:RALTA_A0731

36. 1-pyrroline dehydrogenase (rxn30209_c), EC 1.2.1.-, 1.2.1.19, 1.2.1.3
   H2O + NAD + 4-Aminobutanal ⇌ NADH + 2 H+ + GABA  (cytosol)
   Genes: bmec:WJ16_21300 or abf:AMK58_28055 or bxe:Bxe_A0172 or sld:T261_0279 or cti:RALTA_A1609 or cti:RALTA_A2801 or cti:RALTA_B1334 or cbw:RR42_s1907 or cti:RALTA_A0731

Genes: cti:RALTA_A1888, pos:DT070_16340, cga:Celgi_2410, cox:E0W60_25375, cti:RALTA_A0209, aex:Astex_3822, reh:H16_A0269, cti:RALTA_B2079, cti:RALTA_B1573, sesp:BN6_35760, vei:Veis_0353, lagg:B0E33_10030, srw:TUE45_01401, cti:RALTA_A2581, cti:RALTA_A0164, cti:RALTA_B0426, acb:A1S_1269, rle:pRL100433, ndp:E2C04_14660, lib:E4T55_13080, cti:RALTA_B1580, cti:RALTA_A0646, car:cauri_1343, bmec:WJ16_21300, abf:AMK58_28055, bxe:Bxe_A0172, sld:T261_0279, cti:RALTA_A1609, cti:RALTA_A2801, cti:RALTA_B1334, cbw:RR42_s1907, cti:RALTA_A0731, rpj:N234_17470, csci:HDCHBGLK_00892, pll:I858_001785, cti:RALTA_A0151, nsh:GXM_10276, cti:RALTA_B1430, rbm:TEF_13760, hbe:BEI_2585, cti:RALTA_A1621, bac:BamMC406_5161, cox:E0W60_01390, cti:RALTA_A2412, gma:AciX8_1967, cti:RALTA_A2499, cox:E0W60_01735, cti:RALTA_A2024, reh:H16_A3249, cox:E0W60_06630, dga:DEGR_18820, dai:Desaci_2910, cti:RALTA_A1368, cti:RALTA_A3086, cti:RALTA_A1519, cti:RALTA_A3129, cti:RALTA_A2612